# Starch and sucrose metabolism - Blautia liquoris
KEGG pathway bliq00500
Organism: Blautia liquoris (Prokaryotes > Bacteria > Clostridia > Blautia)
Genes are placed on KEGG's reference pathway by orthology. The organism may not use every step.
Class: Metabolism > Carbohydrate metabolism

## Glycogen biosynthesis, glucose-1P => glycogen/starch (module M00854, complete in this genome)
1. D-Glucose 1-phosphate => UDP-glucose. Reaction R00289. No gene is listed for this step.
2. UDP-glucose => Amylose. Reaction R00292. No gene is listed for this step.
3. From the substrate of step 1: D-Glucose 1-phosphate => ADP-glucose. ATP + D-Glucose 1-phosphate <=> Diphosphate + ADP-glucose (R00948, EC 2.7.7.27). Catalysed by glucose-1-phosphate adenylyltransferase: glgD (INP51_14130), INP51_14135.
4. ADP-glucose => Amylose. ADP-glucose + Amylose <=> ADP + Amylose (R02421, EC 2.4.1.21). Catalysed by starch synthase: glgA (INP51_03640).
5. Amylose <=> Starch (R02110, EC 2.4.1.18). Catalysed by 1,4-alpha-glucan branching enzyme: glgB (INP51_15620).

## Glycogen degradation, glycogen => glucose-6P (module M00855, partly present)
1. Starch => D-Glucose 1-phosphate. Starch + Orthophosphate <=> Amylose + D-Glucose 1-phosphate (R02111, EC 2.4.1.1). Catalysed by glycogen phosphorylase: INP51_15665, glgP (INP51_00950); 4-alpha-glucanotransferase: malQ (INP51_00940).
2. D-Glucose 1-phosphate <=> D-Glucose 6-phosphate (R08639, EC 5.4.2.2). Catalysed by phosphoglucomutase: INP51_04295.

## Further reactions
  Starch => Maltodextrin. Starch + n H2O <=> (n+1) Maltodextrin (R11261, EC 3.2.1.68). Catalysed by isoamylase: INP51_09320.
  D-Glucose => D-Glucose 6-phosphate. ATP + D-Glucose <=> ADP + D-Glucose 6-phosphate (R00299, EC 2.7.1.2). Catalysed by glucokinase: INP51_00840.
  beta-D-Glucose 1-phosphate <=> D-Glucose 6-phosphate (R11310, EC 5.4.2.6). Catalysed by beta-phosphoglucomutase: pgmB (INP51_11325).
  D-Glucose 6-phosphate <=> D-Fructose 6-phosphate (R00771, EC 5.3.1.9). Catalysed by glucose-6-phosphate isomerase: INP51_00530.
  Cellobiose => D-Glucose. Cellobiose + H2O <=> 2 D-Glucose (R00306, EC 3.2.1.21). Catalysed by beta-glucosidase: INP51_07305, INP51_10420, INP51_11970, INP51_03125.
  Cellobiose => 6-Phospho-beta-D-glucosyl-(1,4)-D-glucose. Protein N(pi)-phospho-L-histidine + Cellobiose <=> Protein histidine + 6-Phospho-beta-D-glucosyl-(1,4)-D-glucose (R11172, EC 2.7.1.205). Catalysed by cellobiose PTS system EIIA component: INP51_08790, INP51_14785; cellobiose PTS system EIIB component: INP51_08785, INP51_14775; cellobiose PTS system EIIC component: INP51_08775, INP51_14770.
  6-Phospho-beta-D-glucosyl-(1,4)-D-glucose => D-Glucose 6-phosphate + D-Glucose. 6-Phospho-beta-D-glucosyl-(1,4)-D-glucose + H2O <=> D-Glucose + D-Glucose 6-phosphate (R00839, EC 3.2.1.86). Catalysed by 6-phospho-beta-glucosidase: INP51_02870; 6-phospho-beta-glucosidase: INP51_08715, ascB (INP51_08770), INP51_14765.
  Cellodextrin => Cellobiose + D-Glucose. Cellodextrin + (n-2) H2O <=> (n-2) D-Glucose + Cellobiose (R02887, EC 3.2.1.21). Catalysed by beta-glucosidase: INP51_07305, INP51_10420, INP51_11970, INP51_03125.
  Starch <=> Dextrin + Maltose (R02112, EC 3.2.1.133). Catalysed by cyclomaltodextrinase / maltogenic alpha-amylase / neopullulanase: INP51_07110.
  Maltose => D-Glucose. Maltose + H2O <=> 2 D-Glucose (R00028, EC 3.2.1.20). Catalysed by alpha-glucosidase: INP51_04345.
  Maltose => D-Glucose + Amylose. Amylose + n D-Glucose <=> n Maltose (R05196, EC 2.4.1.25). Catalysed by 4-alpha-glucanotransferase: malQ.
  Dextrin => D-Glucose. Dextrin + H2O <=> D-Glucose + Dextrin (R01791, EC 3.2.1.10). Catalysed by oligo-1,6-glucosidase: INP51_01450.
  Starch <=> Cyclomaltodextrin (R11260, EC 2.4.1.19). Catalysed by cyclomaltodextrin glucanotransferase: INP51_07115.
  Cyclomaltodextrin => Maltodextrin. Cyclomaltodextrin + H2O <=> Maltodextrin (R03122, EC 3.2.1.54). Catalysed by cyclomaltodextrinase / maltogenic alpha-amylase / neopullulanase: INP51_07110.
  Maltodextrin => Maltose. Maltodextrin + H2O <=> Maltose (R11262, EC 3.2.1.133). Catalysed by cyclomaltodextrinase / maltogenic alpha-amylase / neopullulanase: INP51_07110.
  Sucrose => D-Glucose + D-Fructose. Sucrose + H2O <=> D-Fructose + D-Glucose (R00801, EC 3.2.1.10, 3.2.1.20). Catalysed by oligo-1,6-glucosidase: INP51_01450; alpha-glucosidase: INP51_04345.
  D-Fructose => D-Fructose 6-phosphate. ATP + D-Fructose <=> ADP + D-Fructose 6-phosphate (R00760, EC 2.7.1.4). Catalysed by fructokinase: INP51_09865.
  Isomaltose => D-Glucose. Isomaltose + H2O <=> alpha-D-Glucose + D-Glucose (R01718, EC 3.2.1.10). Catalysed by oligo-1,6-glucosidase: INP51_01450.
  beta-D-Glucoside => D-Glucose. beta-D-Glucoside + H2O <=> D-Glucose + ROH (R03527, EC 3.2.1.21). Catalysed by beta-glucosidase: INP51_07305, INP51_10420, INP51_11970, INP51_03125.

## Compounds on the reference map, across all species
UDP-glucose; D-Glucose; D-Fructose 6-phosphate; Sucrose; D-Glucose 6-phosphate; D-Fructose; D-Glucose 1-phosphate; Cellobiose; Maltose; Isomaltose; Starch; Dextran; GDP-glucose; ADP-glucose; CDP-glucose; beta-D-Glucose 1-phosphate; alpha,alpha'-Trehalose 6-phosphate; Amylose; Dextrin; Cellulose; beta-D-Glucoside; 1,3-beta-D-Glucan; Cyclomaltodextrin; alpha,alpha-Trehalose; alpha-D-Glucose 1,6-bisphosphate; Levanbiose; Cellodextrin; Maltodextrin; Sucrose 6'-phosphate; Maltose 6'-phosphate; (2,1-beta-D-Fructosyl)n; 6-Phospho-beta-D-glucosyl-(1,4)-D-glucose; 3-Ketosucrose; Levan; 1-alpha-D-[(1->4)-alpha-D-Glucosyl](n-1)-alpha-D-glucopyranoside; Sucrose 6-phosphate; alpha-Maltose 1-phosphate

## Modules complete in this genome
  Glycogen biosynthesis, glucose-1P => glycogen/starch (M00854)

## Related pathways
  Glycolysis / Gluconeogenesis; Amino sugar and nucleotide sugar metabolism
